Organism: Oryzias latipes. Proteins placed by automatic annotation (unreviewed entries).

Member: succinate-semialdehyde dehydrogenase (NAD(+)) (EC 1.2.1.24); succinate-semialdehyde dehydrogenase [NAD(P)(+)] (EC 1.2.1.16). Genes: aldh5a1 (H2N1D4)
  succinate semialdehyde + NAD(+) + H2O = succinate + NADH + 2 H(+) [RHEA:13217]

Pathway: 4-aminobutanoate degradation (amino-acid degradation) in Oryzias latipes.
